Pathway: ABC transporters - Aeromonas dhakensis
KEGG pathway adh02010
Organism: Aeromonas dhakensis (Prokaryotes > Bacteria > other Gammaproteobacteria > Aeromonas)
Projected from a reference pathway through KEGG orthologs, so not all of it need apply to this organism.
Class: Environmental Information Processing > Membrane transport

Interactions and regulation (reference wiring, genes placed by orthology)
  Key: -> activation, -| inhibition, => induced expression, =| repressed expression, --- binding, -+- dissociation, ..> indirect effect, -/- lost interaction, ... state change.
  Sulfate/Thiosulfate is linked to the complex of CK627_06845 [cysA] + cysW + cysT (relation type not given)
  Orthophosphate is linked to the complex of CK627_11750 [pstB] + pstA + CK627_11740 [pstC] + CK627_19895 [pstS] (relation type not given)
  Tungstate is linked to the complex of CK627_10390 [tupC] + CK627_10395 [tupB] + CK627_10400 [tupA] (relation type not given)
  Orthophosphoric monoester is linked to the complex of CK627_03335 [phnC] + phnE + CK627_03330 [phnD] (relation type not given)
  Lipopolysaccharide is linked to the complex of CK627_11315 [wzt] + CK627_11310 [wzm] (relation type not given)
  Taurine is linked to the complex of tauB + CK627_11110 [tauC] + CK627_11120 [tauA] (relation type not given)
  L-Arginine is linked to the complex of CK627_07085 [artP] + CK627_07095 [artQ] + artM + CK627_07090 [artI] (relation type not given)
  Spermidine/Putrescine is linked to CK627_01340 [potD] (relation type not given)
  Thiamine is linked to the complex of thiQ + thiP + CK627_21830 [thiB] (relation type not given)
  Fe3+ is linked to the complex of CK627_07070 [afuC]/CK627_16375 [afuC] + CK627_07065 [afuB]/CK627_16380 [afuB] + CK627_07060 [afuA]/CK627_16370 [afuA] (relation type not given)
  Molybdate is linked to the complex of modC + modB + modA (relation type not given)
  L-Amino acid is linked to the complex of CK627_19830 [aapP] + CK627_19835 [aapM] + CK627_19840 [aapQ] + CK627_19845 [aapJ] (relation type not given)
  Lipoprotein is linked to the complex of lolD + CK627_13890 [lolC_E_F]/CK627_13900 [lolC_E_F] (relation type not given)
  Putrescine is linked to the complex of CK627_02925 [potI] + CK627_02935 [potG] + CK627_02940 [potF]/CK627_02945 [potF] + CK627_02930 [potH] (relation type not given)
  L-Arginine/L-Ornithine is linked to the complex of CK627_17595 [aotP] + CK627_17585 [aotQ] + CK627_17580 [aotM] + CK627_17590 [aotJ] (relation type not given)
  S-Methyl-L-cysteine is linked to the complex of CK627_03920 [yxeO] + CK627_03915 [yxeN] + CK627_03910 [yxeM] (relation type not given)
  Lipopolysaccharide is linked to the complex of lptB + CK627_00710 [lptG] + lptF (relation type not given)
  Heme is linked to the complex of CK627_19195 [ccmA] + ccmB + CK627_19185 [ccmC] (relation type not given)
  Maltose/Maltodextrin is linked to the complex of CK627_17665 [malK] + CK627_17670 [malG] + CK627_17675 [malF] + CK627_17680 [malE] (relation type not given)
  Betaine/Choline/L-Proline is linked to the complex of CK627_08845 [proV] + CK627_08850 [proW] + CK627_07390 [proX]/CK627_08855 [proX] (relation type not given)
  Galactose oligosaccharide/Cyclomaltodextrin/Maltodextrin is linked to CK627_17665 [malK] (relation type not given)
  L-Valine/L-Leucine/L-Isoleucine is linked to the complex of livF + livG + livM + CK627_04305 [livH] + CK627_04310 [livK] (relation type not given)
  Melibiose/Raffinose/Isomaltotriose is linked to CK627_02000 [msmE] (relation type not given)
  Mannitol/D-Sorbitol is linked to CK627_17665 [malK] (relation type not given)
  D-Methionine is linked to the complex of metN + CK627_21650 [metI] + metQ/CK627_12410 [metQ] (relation type not given)
  Oligopeptide is linked to the complex of CK627_13020 [oppF] + oppD + CK627_13010 [oppC] + CK627_13005 [oppB] + CK627_00280 [oppA] group (CK627_00280 [oppA], CK627_11555 [oppA], CK627_13000 [oppA], CK627_13870 [oppA]) (relation type not given)
  alpha,alpha-Trehalose/Maltose is linked to CK627_17665 [malK] (relation type not given)
  Phospholipid is linked to the complex of CK627_01895 [mlaF] + CK627_01900 [mlaE] + CK627_01910 [mlaC] + mlaD + CK627_01915 [mlaB] (relation type not given)
  Vitamin B12 is linked to the complex of CK627_12145 [btuD] + CK627_12140 [btuC] + CK627_17485 [btuF] (relation type not given)
  Coelichelin/Fe-enterobactin is linked to the complex of CK627_13650 [fagD] + CK627_13670 [fepD] + CK627_13660 [fepC] + CK627_13665 [fepG] (relation type not given)
  Fe(III)hydroxamate is linked to the complex of CK627_03955 [fhuD] + CK627_03950 [fhuB] + CK627_03960 [fhuC] (relation type not given)
  D-Glucose/D-Mannose is linked to CK627_04425 [gtsA] (relation type not given)
  Adenosine/Inosine/Uridine is linked to the complex of CK627_04860 [bmpA] + CK627_04845 [nupC] + CK627_04855 [nupA] + CK627_04850 [nupB] (relation type not given)
  Zinc cation is linked to the complex of CK627_00865 [znuC] + CK627_00870 [znuB] + CK627_00860 [znuA] (relation type not given)
  Methyl beta-D-galactoside is linked to the complex of CK627_02750 [mglA] + CK627_02745 [mglC] + CK627_02755 [mglB] (relation type not given)
  AI-2/D-Ribose/D-Xylose is linked to the complex of CK627_15425 [rbsA] + CK627_15430 [rbsC] + CK627_15435 [rbsB] (relation type not given)

Genes
  CK627_06825: sulfate transporter subunit [K23163]
  cysT (CK627_06835): sulfate ABC transporter permease subunit CysT [K02046]
  cysW (CK627_06840): sulfate ABC transporter permease subunit CysW [K02047]
  CK627_06845: sulfate ABC transporter ATP-binding protein [K02045; EC 7.3.2.3]
  CK627_10400: tungsten ABC transporter substrate-binding protein [K05772]
  CK627_10395: ABC transporter permease [K05773]
  CK627_10390: ABC transporter ATP-binding protein [K06857; EC 7.3.2.6]
  CK627_11120: taurine ABC transporter substrate-binding protein [K15551]
  CK627_11110: taurine transporter subunit [K15552]
  tauB (CK627_11115): taurine transporter ATP-binding subunit [K10831; EC 7.6.2.7]
  modA (CK627_18105): molybdate ABC transporter substrate-binding protein [K02020]
  modB (CK627_18100): molybdate ABC transporter permease subunit [K02018]
  modC (CK627_18095): molybdenum ABC transporter ATP-binding protein [K02017; EC 7.3.2.5]
  CK627_07060: iron ABC transporter substrate-binding protein [K02012]
  CK627_16370: putative 2-aminoethylphosphonate ABC transporter substrate-binding protein [K02012]
  CK627_07065: iron ABC transporter permease [K02011]
  CK627_16380: putative 2-aminoethylphosphonate ABC transporter permease subunit [K02011]
  CK627_07070: ABC transporter [K02010; EC 7.2.2.7]
  CK627_16375: putative 2-aminoethylphosphonate ABC transporter ATP-binding protein [K02010; EC 7.2.2.7]
  CK627_21830: thiamine ABC transporter substrate binding subunit [K02064]
  thiP (CK627_21835): thiamine/thiamine pyrophosphate ABC transporter, permease protein [K02063]
  thiQ (CK627_21840): thiamine ABC transporter ATP-binding protein [K02062; EC 7.6.2.15]
  CK627_01340: spermidine/putrescine ABC transporter substrate-binding protein [K11069]
  CK627_02940: spermidine/putrescine ABC transporter substrate-binding protein PotF [K11073]
  CK627_02945: polyamine ABC transporter substrate-binding protein [K11073]
  CK627_02925: putrescine ABC transporter permease PotI [K11074]
  CK627_02930: putrescine ABC transporter permease PotH [K11075]
  CK627_02935: polyamine ABC transporter ATP-binding protein [K11076; EC 7.6.2.16]
  CK627_07390: glycine/betaine ABC transporter [K02002]
  CK627_08855: proline/glycine betaine ABC transporter substrate-binding protein ProX [K02002]
  CK627_08850: proline/glycine betaine ABC transporter permease ProW [K02001]
  CK627_08845: proline/glycine betaine ABC transporter ATP-binding protein ProV [K02000; EC 7.6.2.9]
  CK627_17680: maltose/maltodextrin ABC transporter substrate-binding protein MalE [K10108]
  CK627_17675: maltose ABC transporter permease MalF [K10109]
  CK627_17670: maltose ABC transporter permease MalG [K10110]
  CK627_17665: ABC transporter ATP-binding protein [K10111; EC 7.5.2.-]
  CK627_02000: carbohydrate ABC transporter substrate-binding protein [K10117]
  CK627_01910: phospholipid-binding protein MlaC [K07323]
  mlaD (CK627_01905): outer membrane lipid asymmetry maintenance protein MlaD [K02067]
  CK627_01900: ABC transporter permease [K02066]
  CK627_01915: STAS domain-containing protein [K07122]
  CK627_01895: phospholipid ABC transporter ATP-binding protein MlaF [K02065]
  CK627_04860: BMP family ABC transporter substrate-binding protein [K07335]
  CK627_04850: sugar ABC transporter permease [K23535]
  CK627_04845: sugar ABC transporter permease [K23536]
  CK627_04855: heme ABC transporter ATP-binding protein [K23537]
  CK627_04425: carbohydrate ABC transporter substrate-binding protein [K17315]
  CK627_15435: ribose ABC transporter substrate-binding protein RbsB [K10439]
  CK627_15430: ribose ABC transporter permease [K10440]
  CK627_15425: ribose ABC transporter ATP-binding protein RbsA [K10441; EC 7.5.2.7]
  CK627_15420: D-ribose pyranase [K06726; EC 5.4.99.62]
  CK627_02755: galactose/glucose ABC transporter substrate-binding protein MglB [K10540]
  CK627_02745: galactose/methyl galactoside ABC transporter permease MglC [K10541]
  CK627_02750: galactose/methyl galactoside ABC transporter ATP-binding protein MglA [K10542; EC 7.5.2.11]
  CK627_19895: phosphate-binding protein [K02040]
  CK627_11740: phosphate ABC transporter permease [K02037]
  pstA (CK627_11745): phosphate ABC transporter, permease protein PstA [K02038]
  CK627_11750: phosphate ABC transporter ATP-binding protein [K02036; EC 7.3.2.1]
  CK627_03330: putative selenate ABC transporter substrate-binding protein [K02044]
  phnE (CK627_03340): phosphonate ABC transporter, permease protein PhnE [K02042]
  CK627_03335: phosphonate ABC transporter [K02041; EC 7.3.2.2]
  CK627_07090: arginine ABC transporter substrate-binding protein [K09997]
  artM (CK627_07100): arginine transporter permease subunit ArtM [K09998]
  CK627_07095: ABC transporter [K09999]
  CK627_07085: arginine ABC transporter ATP-binding protein ArtP [K10000; EC 7.4.2.1]
  CK627_19845: amino acid ABC transporter substrate-binding protein [K09969]
  CK627_19840: amino acid ABC transporter permease [K09970]
  CK627_19835: amino acid ABC transporter permease [K09971]
  CK627_19830: amino acid ABC transporter ATP-binding protein [K09972; EC 7.4.2.1]
  CK627_03910: amino acid ABC transporter substrate-binding protein [K16961]
  CK627_03915: amino acid ABC transporter permease [K16962]
  CK627_03920: amino acid ABC transporter ATP-binding protein [K16963]
  CK627_17590: ABC transporter substrate-binding protein [K10022]
  CK627_17580: amino acid ABC transporter permease [K10023]
  CK627_17585: ABC transporter [K10024]
  CK627_17595: histidine/lysine/arginine/ornithine ABC transporter ATP-binding protein HisP [K10025; EC 7.4.2.1]
  CK627_04310: leucine ABC transporter subunit substrate-binding protein LivK [K01999]
  CK627_04305: high-affinity branched-chain amino acid ABC transporter permease LivH [K01997]
  livM (CK627_04300): high-affinity branched-chain amino acid ABC transporter permease LivM [K01998]
  livG (CK627_04295): ABC transporter ATP-binding protein [K01995]
  livF (CK627_04290): ABC transporter ATP-binding protein [K01996]
  CK627_12410: hypothetical protein [K02073]
  metQ (CK627_21655): methionine ABC transporter substrate-binding protein MetQ [K02073]
  CK627_21650: ABC transporter permease [K02072]
  metN (CK627_21645): D-methionine ABC transporter, ATP-binding protein [K02071]
  CK627_00280: oligopeptide ABC transporter substrate-binding protein OppA [K15580]
  CK627_11555: peptide ABC transporter substrate-binding protein [K15580]
  CK627_13000: oligopeptide ABC transporter substrate-binding protein OppA [K15580]
  CK627_13870: peptide ABC transporter substrate-binding protein [K15580]
  CK627_13005: oligopeptide ABC transporter permease OppB [K15581]
  CK627_13010: oligopeptide ABC transporter permease OppC [K15582]
  oppD (CK627_13015): oligopeptide ABC transporter ATP-binding protein OppD [K15583]
  CK627_13020: oligopeptide ABC transporter ATP-binding protein OppF [K10823]
  CK627_16630: peptide ABC transporter substrate-binding protein SapA [K19226]
  CK627_16635: antimicrobial peptide ABC transporter permease SapB [K19227]
  CK627_16640: antimicrobial peptide ABC transporter permease SapC [K19228]
  CK627_16645: ABC transporter ATP-binding protein [K19229]
  CK627_16650: ABC transporter ATP-binding protein [K19230]
  CK627_08605: ABC transporter substrate-binding protein [K13893]
  CK627_11505: ABC transporter substrate-binding protein [K13893]
  CK627_08595: peptide ABC transporter permease [K13894]
  CK627_08600: peptide ABC transporter permease [K13895]
  CK627_13650: ABC transporter substrate-binding protein [K25286]
  CK627_13670: iron ABC transporter permease [K23186]
  CK627_13665: permease [K23187]
  CK627_13660: iron-siderophore ABC transporter ATP-binding protein [K23188; EC 7.2.2.17, 7.2.2.-]
  CK627_03955: ABC transporter substrate-binding protein [K23227]
  CK627_03950: Fe(3+)-hydroxamate ABC transporter permease FhuB [K23228]
  CK627_03960: iron-hydroxamate transporter ATP-binding subunit [K10829; EC 7.2.2.16]
  CK627_17485: cobalamin-binding protein [K06858]
  CK627_12140: vitamin B12 ABC transporter permease BtuC [K06073]
  CK627_12145: cobalamin ABC transporter ATP-binding protein [K06074; EC 7.6.2.8]
  CK627_00860: zinc ABC transporter substrate-binding protein [K09815]
  CK627_00870: zinc ABC transporter permease [K09816]
  CK627_00865: zinc ABC transporter ATP-binding protein ZnuC [K09817; EC 7.2.2.20]
  CK627_11310: ABC transporter permease [K09690]
  CK627_11315: ABC transporter ATP-binding protein [K09691; EC 7.5.2.14]
  CK627_13890: lipoprotein-releasing system transmembrane subunit LolC [K09808]
  CK627_13900: lipoprotein-releasing system transmembrane subunit LolE [K09808]
  lolD (CK627_13895): lipoprotein-releasing system ATP-binding protein LolD [K09810; EC 7.6.2.-]
  ccmD (CK627_19180): heme exporter protein CcmD [K02196]
  CK627_19185: heme ABC transporter permease [K02195]
  ccmB (CK627_19190): heme exporter protein CcmB [K02194]
  CK627_19195: cytochrome c biogenesis heme-transporting ATPase CcmA [K02193; EC 7.6.2.5]
  lptF (CK627_00715): LPS export ABC transporter permease LptF [K07091]
  CK627_00710: LPS export ABC transporter permease LptG [K11720]
  lptB (CK627_01870): ABC transporter ATP-binding protein [K06861; EC 7.5.2.5]
  CK627_05665: cell division protein FtsX [K09811]
  ftsE (CK627_05660): cell division ATP-binding protein FtsE [K09812]
  CK627_03425: ABC transporter ATP-binding protein [K14698; EC 7.-.-.-]
  CK627_03430: ABC transporter ATP-binding protein [K14699; EC 7.-.-.-]
  CK627_11915: lipid A ABC transporter ATP-binding protein/permease MsbA [K11085; EC 7.5.2.6]
  CK627_16005: multidrug ABC transporter permease/ATP-binding protein [K18889]
  CK627_15995: multidrug ABC transporter ATP-binding protein [K18890]
  CK627_08390: ABC transporter ATP-binding protein [K05674]
  CK627_12315: type I secretion system permease/ATPase [K12541]
  CK627_10635: cysteine/glutathione ABC transporter ATP-binding protein/permease CydC [K16012]
  CK627_10640: cysteine/glutathione ABC transporter permease/ATP-binding protein CydD [K16013]
  CK627_07715: macrolide ABC transporter permease/ATP-binding protein MacB [K05685; EC 7.6.2.-]
  CK627_10840: macrolide ABC transporter permease/ATP-binding protein MacB [K05685; EC 7.6.2.-]
  CK627_03965: multidrug ABC transporter permease/ATP-binding protein [K06159]
